A KEGG organism pathway
Organism: Alicyclobacillus acidoterrestris (Prokaryotes > Bacteria > Bacilli > Alicyclobacillus)
Genes are placed on KEGG's reference pathway by orthology. The organism may not use every step.

[Reactions]
  Daidzin => Daidzein. Daidzin + H2O <=> Daidzein + beta-D-Glucose (R13051, EC 3.2.1.21). Catalysed by beta-glucosidase: K1I37_17920, K1I37_08555; beta-glucosidase: K1I37_19845.
  Genistin => Genistein. Genistin + H2O <=> Genistein + beta-D-Glucose (R13052, EC 3.2.1.21). Catalysed by beta-glucosidase: K1I37_17920, K1I37_08555; beta-glucosidase: K1I37_19845.
  Isoquercitrin => Quercetin. Isoquercitrin + H2O <=> Quercetin + beta-D-Glucose (R13065, EC 3.2.1.21). Catalysed by beta-glucosidase: K1I37_17920, K1I37_08555; beta-glucosidase: K1I37_19845.
  Naringenin 7-O-beta-D-glucoside => Naringenin. Naringenin 7-O-beta-D-glucoside + H2O <=> Naringenin + beta-D-Glucose (R13081, EC 3.2.1.21). Catalysed by beta-glucosidase: K1I37_17920, K1I37_08555; beta-glucosidase: K1I37_19845.

The pathway described above: Degradation of flavonoids - Alicyclobacillus acidoterrestris
KEGG pathway aaco00946
Class: Metabolism > Biosynthesis of other secondary metabolites
